CDP-diacylglycerol biosynthesis in Delftia lacustris

Class: Phospholipid metabolism. Proteins placed by automatic annotation (unreviewed entries).

Sub-pathway: CDP-diacylglycerol from sn-glycerol 3-phosphate
Step 3 of 3: phosphatidate cytidylyltransferase (EC 2.7.7.41). Genes: I6G47_31360 (A0A7T2YSQ9)
  a 1,2-diacyl-sn-glycero-3-phosphate + CTP + H(+) = a CDP-1,2-diacyl-sn-glycerol + diphosphate [RHEA:16229]
